Tyrosine metabolism in Anaerocolumna xylanovorans DSM 12503
Subsystem of EMBL GEMs Anaerocolumna xylanovorans DSM 12503, a genome-scale metabolic model of Anaerocolumna xylanovorans DSM 12503. It holds 3 reactions and 1 gene.
The model file names no subsystems; reactions are grouped by the subsystem or pathway that their identifiers have in BiGG, VMH, KEGG or MetaCyc, so a group may be only a fragment of its pathway.

- H+ + 5-Carboxy-2-oxohept-3-enedioate => CO2 + 2-Hydroxyhepta-2-4-dienedioate in the cytosol. 5 carboxy 2 oxohept 3 enedioate decarboxylation, no gene assigned.
- 2-Hydroxyhepta-2-4-dienedioate <=> 2-Oxohept-3-ene-1,7-dioate in the cytosol. 2-hydroxyhepta-2,4-diene-1,7-dioate isomerase, no gene assigned.
- H2O + 2-Oxohept-3-ene-1,7-dioate => 2,4-Dihydroxyhept-2-enedioate in the cytosol. 2-oxo-hept-3-ene-1,7-dioate hydratase (EC 4.2.1.-), encoded by WP_084558471.1.